Ethanolamine degradation in Marisediminitalea alba

Class: Amine and polyamine degradation. Proteins placed by automatic annotation (unreviewed entries).

Member: ethanolamine ammonia-lyase (EC 4.3.1.7). Genes: eutC (C6Y40_03025, A0A2S9VF05), eutB (C6Y40_03030, A0A2S9VF08)
  ethanolamine = acetaldehyde + NH4(+) [RHEA:15313]
